# Atrazine degradation - Pseudomonas cichorii
KEGG pathway pci00791
Organism: Pseudomonas cichorii (Prokaryotes > Bacteria > other Gammaproteobacteria > Pseudomonas)
Derived from the reference map by orthology, which does not show that the pathway is active here.
Only part of this genome's gene assignments is listed here.
Class: Metabolism > Xenobiotics biodegradation and metabolism

Reactions
- Urea => CO2. Urea + H2O <=> CO2 + 2 Ammonia (R00131, EC 3.5.1.5). Catalysed by urease subunit alpha: PCH70_47050; urease subunit beta: PCH70_47040; urease subunit gamma: PCH70_47010.
- Urea-1-carboxylate => CO2. Urea-1-carboxylate + H2O <=> 2 CO2 + 2 Ammonia (R00005, EC 3.5.1.54). Catalysed by allophanate hydrolase: PCH70_40860.
- Urea => HCO3-. Urea + 2 H2O <=> HCO3- + 2 Ammonia (R13420, EC 3.5.1.5). Catalysed by urease subunit alpha: PCH70_47050; urease subunit beta: PCH70_47040; urease subunit gamma: PCH70_47010.
